MapMan bin: Solute transport > carrier-mediated transport > CDF superfamily > CaCA family > magnesium cation:proton antiporter (MHX)
Species: Beta vulgaris subsp. vulgaris
Database: MapMan bin assignment (MapMan store resource 534)
Identifier: 24.2.9.1.3
Parent bin: Solute transport > carrier-mediated transport > CDF superfamily > CaCA family

Genes assigned to this bin (1):
- bv7_163870_rxhq
